# Glutathione metabolism - Planctellipticum variicoloris
KEGG pathway pvar00480
Organism: Planctellipticum variicoloris (Prokaryotes > Bacteria > Planctomycetota > Planctellipticum)
The steps and any description are KEGG's general ones. This genome's genes are matched to them by orthology.
Class: Metabolism > Metabolism of other amino acids

Reactions:
* 5-Oxoproline => L-Glutamate. ATP + 5-Oxoproline + 2 H2O <=> ADP + Orthophosphate + L-Glutamate (R00251, EC 3.5.2.9). Catalysed by 5-oxoprolinase (ATP-hydrolysing): SH412_003480.
* Glutathione => Glutathione disulfide. Hydrogen peroxide + 2 Glutathione <=> Glutathione disulfide + 2 H2O (R00274, EC 1.11.1.9). Catalysed by glutathione peroxidase: SH412_000295.
* Glutathione => Cys-Gly + L-Glutamate. Glutathione + H2O <=> Cys-Gly + L-Glutamate (R00494, EC 3.4.19.13). Catalysed by gamma-glutamyltranspeptidase / glutathione hydrolase: ggt (SH412_001764), ggt (SH412_005429).
* Cys-Gly => Glycine + L-Cysteine. Cys-Gly + H2O <=> L-Cysteine + Glycine (R00899, EC 3.4.11.1). Catalysed by leucyl aminopeptidase: SH412_002045.
* Glutathione + L-Amino acid => (5-L-Glutamyl)-L-amino acid + Cys-Gly. Glutathione + L-Amino acid <=> Cys-Gly + (5-L-Glutamyl)-L-amino acid (R01262, EC 2.3.2.2). Catalysed by gamma-glutamyltranspeptidase / glutathione hydrolase: ggt.
* R-S-Glutathione => R-S-Cysteinylglycine + L-Glutamate. R-S-Glutathione + H2O <=> R-S-Cysteinylglycine + L-Glutamate (R03916, EC 2.3.2.2). Catalysed by gamma-glutamyltranspeptidase / glutathione hydrolase: ggt.
* R-S-Cysteinylglycine => S-Substituted L-cysteine + Glycine. R-S-Cysteinylglycine + H2O <=> S-Substituted L-cysteine + Glycine (R04951, EC 3.4.11.1). Catalysed by leucyl aminopeptidase: SH412_002045.
* NADP+ => NADPH. 6-Phospho-D-gluconate + NADP+ <=> D-Ribulose 5-phosphate + CO2 + NADPH + H+ (R01528, EC 1.1.1.44). Catalysed by 6-phosphogluconate dehydrogenase: gnd (SH412_003657).
* NADP+ => NADPH. beta-D-Glucose 6-phosphate + NADP+ <=> D-Glucono-1,5-lactone 6-phosphate + NADPH + H+ (R02736, EC 1.1.1.363, 1.1.1.49). Catalysed by glucose-6-phosphate 1-dehydrogenase: zwf (SH412_001271).
* L-Ornithine => Putrescine. L-Ornithine <=> Putrescine + CO2 (R00670, EC 4.1.1.17). Catalysed by ornithine decarboxylase: SH412_001793.
* Putrescine => Spermidine. S-Adenosylmethioninamine + Putrescine <=> 5'-Methylthioadenosine + Spermidine (R01920, EC 2.5.1.16). Catalysed by spermidine synthase: speE (SH412_000317).
* Cadaverine => Aminopropylcadaverine. S-Adenosylmethioninamine + Cadaverine <=> 5'-Methylthioadenosine + Aminopropylcadaverine (R08359, EC 2.5.1.16). Catalysed by spermidine synthase: speE.
